AGORA2 Agrobacterium tumefaciens F2: Phenylalanine metabolism
Organism: Agrobacterium tumefaciens F2
15 reactions and 27 genes.

- L-Arogenate + H+ => CO2 + H2O + L-phenylalanine in the cytosol. L-Arogenate hydro-lyase (EC 4.2.1.51), encoded by g.23531.CDS.3577.
- 2-Oxoglutarate + L-phenylalanine <=> L-glutamate + keto-phenylpyruvate in the cytosol. Phenylalanine Transaminase (EC 2.6.1.1, 2.6.1.42, 2.6.1.5, 2.6.1.57, 2.6.1.58, 2.6.1.9), encoded by g.23531.CDS.2232 and (g.23531.CDS.3809 or g.23531.CDS.2232).
- O2 + keto-phenylpyruvate => 2-Hydroxyphenylacetate + CO2 in the cytosol. Phenylpyruvate:Oxygen Oxidoreductase (Hydroxylating, Decarboxylating) (EC 1.13.11.27), encoded by (g.23531.CDS.4811 or g.23531.CDS.4533) or (g.23531.CDS.4533 or g.23531.CDS.4811).
- D-Erythrose 4-phosphate + H2O + Phosphoenolpyruvate => 2-Dehydro-3-deoxy-D-arabino-heptonate 7-phosphate + phosphate in the cytosol. 3-deoxy-D-arabino-heptulosonate 7-phosphate synthetase (EC 4.1.2.15), encoded by unknown gene and g.23531.CDS.2203 and unknown gene.
- 2-Dehydro-3-deoxy-D-arabino-heptonate 7-phosphate => 3-Dehydroquinate + phosphate in the cytosol. 3-dehydroquinate synthase (EC 4.2.3.4), encoded by g.23531.CDS.3553.
- 3-Dehydroquinate => 3-Dehydroshikimate + H2O in the cytosol. 3-dehydroquinate dehydratase, irreversible (EC 4.2.1.10), encoded by g.23531.CDS.4575 or g.23531.CDS.2705.
- 3-Dehydroshikimate + H+ + NADPH <=> NADP+ + Shikimate in the cytosol. shikimate dehydrogenase (EC 1.1.1.25), encoded by g.23531.CDS.731 or g.23531.CDS.4259.
- ATP + Shikimate => ADP + H+ + Shikimate 5-phosphate in the cytosol. shikimate kinase (EC 2.7.1.71), encoded by 1050720.3.peg.3092.
- Phosphoenolpyruvate + Shikimate 5-phosphate <=> 5-O-(1-Carboxyvinyl)-3-phosphoshikimate + phosphate in the cytosol. 3-phosphoshikimate 1-carboxyvinyltransferase (EC 2.5.1.19), encoded by 1050720.3.peg.1238.
- 5-O-(1-Carboxyvinyl)-3-phosphoshikimate => chorismate + phosphate in the cytosol. chorismate synthase (EC 4.2.3.5), encoded by 1050720.3.peg.1364.
- chorismate => Prephenate in the cytosol. chorismate mutase (EC 5.4.99.5), encoded by 1050720.3.peg.501.
- L-Arogenate + Oxaloacetate <=> L-aspartate + Prephenate in the cytosol. L-arogenate:2-oxoglutarate aminotransferase (EC 2.6.1.57), encoded by 1050720.3.peg.1130 or 1050720.3.peg.1648 or 1050720.3.peg.1971 or 1050720.3.peg.2268 or 1050720.3.peg.2831 or 1050720.3.peg.3078 or 1050720.3.peg.3279 or 1050720.3.peg.876 or 1050720.3.peg.877.
- H+ + Prephenate => CO2 + H2O + keto-phenylpyruvate in the cytosol. prephenate dehydratase (EC 4.2.1.51), encoded by 1050720.3.peg.728.
- ATP + CoA + phenylacetate => AMP + phenylacetyl-CoA(4-) + Diphosphate in the cytosol. Phenylacetate Coenzyme A Ligase (EC 6.2.1.30), encoded by g.23531.CDS.3484.
- Pyrroloquinoline-quinone + Quinate => 3-Dehydroquinate + Reduced pyrroloquinoline-quinone in the cytosol. Quinate:pyrroloquinoline-quinone 5-oxidoreductase (EC 1.1.99.25), encoded by g.23531.CDS.4107.

Genes: g.23531.CDS.3577, 1050720.3.peg.501, 1050720.3.peg.1364, g.23531.CDS.2203, g.23531.CDS.3553, g.23531.CDS.4575, g.23531.CDS.2705, 1050720.3.peg.1130, 1050720.3.peg.1648, 1050720.3.peg.1971, 1050720.3.peg.2268, 1050720.3.peg.2831, 1050720.3.peg.3078, 1050720.3.peg.3279, 1050720.3.peg.876, 1050720.3.peg.877, g.23531.CDS.3484, g.23531.CDS.2232, g.23531.CDS.3809, 1050720.3.peg.728, g.23531.CDS.4811, g.23531.CDS.4533, 1050720.3.peg.1238, g.23531.CDS.4107, g.23531.CDS.731, g.23531.CDS.4259, 1050720.3.peg.3092